Phenylpropanoid biosynthesis, initial reactions

Organism: Arabidopsis lyrata
Source: Plant Reactome R-ALY-1119582; GO: coumarin biosynthetic process (GO:0009805)

Inferred computationally, by protein orthology, from the curated rice pathway; names of forms and residue numbers follow that pathway's proteins.

Part of: Secondary metabolism

Steps in order:

Step 1. Phenylalanine ammonia-lyase
L-Phe -> NH3 + trans-cinnamate
Takes place in: cytosol
Enzyme or catalyst: Homologues of phenylalanine ammonia-lyase (LOC_OS04G43760.1), phenylalanine ammonia-lyase activity (EC 4.3.1.24)
Where:
  L-Phe = L-phenylalanine zwitterion
  trans-cinnamate = trans-cinnamic acid
  Homologues of phenylalanine ammonia-lyase (LOC_OS04G43760.1) = any of PAL3, PAL2, LOC9317554, LOC9318728
Follows, from another pathway: aromatic amino acid transferase (in Phenylalanine biosynthesis I)
Next: step 2

Step 2. Trans-cinnamate 4-monooxygenase
trans-cinnamate + O2 + NADPH + H+ -> H2O + NADP+ + 4-coumarate
Takes place in: cytosol
Enzyme or catalyst: LOC9317181, trans-cinnamate 4-monooxygenase activity (EC 1.14.14.91)
Where:
  4-coumarate = trans-4-coumaric acid

Genes (5): LOC9317181, LOC9317554, LOC9318728, PAL2, PAL3